Monobactam biosynthesis - Flavobacterium fluviale
KEGG pathway ffl00261
Organism: Flavobacterium fluviale (Prokaryotes > Bacteria > Bacteroidota > Flavobacterium)
Derived from the reference map by orthology, which does not show that the pathway is active here.
Class: Metabolism > Biosynthesis of other secondary metabolites

Reactions:
L-Aspartate => 4-Phospho-L-aspartate. ATP + L-Aspartate <=> ADP + 4-Phospho-L-aspartate (R00480, EC 2.7.2.4). Catalysed by aspartate kinase: HYN86_02600; bifunctional aspartokinase / homoserine dehydrogenase 1: HYN86_06920, HYN86_12000.
Sulfate => Adenylyl sulfate. ATP + Sulfate <=> Diphosphate + Adenylyl sulfate (R00529, EC 2.7.7.4). Catalysed by sulfate adenylyltransferase subunit 1: HYN86_06965; sulfate adenylyltransferase subunit 2: HYN86_06960.
Pyruvate + L-Aspartate 4-semialdehyde => (2S,4S)-4-Hydroxy-2,3,4,5-tetrahydrodipicolinate. L-Aspartate 4-semialdehyde + Pyruvate <=> (2S,4S)-4-Hydroxy-2,3,4,5-tetrahydrodipicolinate + H2O (R10147, EC 4.3.3.7). Catalysed by 4-hydroxy-tetrahydrodipicolinate synthase: HYN86_12670.
(2S,4S)-4-Hydroxy-2,3,4,5-tetrahydrodipicolinate => 2,3,4,5-Tetrahydrodipicolinate. 2,3,4,5-Tetrahydrodipicolinate + NAD+ + H2O <=> (2S,4S)-4-Hydroxy-2,3,4,5-tetrahydrodipicolinate + NADH + H+ (R04198, EC 1.17.1.8). Catalysed by 4-hydroxy-tetrahydrodipicolinate reductase: HYN86_13340, dapB (HYN86_01010).
(2S,4S)-4-Hydroxy-2,3,4,5-tetrahydrodipicolinate => 2,3,4,5-Tetrahydrodipicolinate. 2,3,4,5-Tetrahydrodipicolinate + NADP+ + H2O <=> (2S,4S)-4-Hydroxy-2,3,4,5-tetrahydrodipicolinate + NADPH + H+ (R04199, EC 1.17.1.8). Catalysed by 4-hydroxy-tetrahydrodipicolinate reductase: HYN86_13340, dapB.

Other genes on the map:
HYN86_05995: aspartate-semialdehyde dehydrogenase [K00133; EC 1.2.1.11]
